glucosinolate biosynthesis from trihomomethionine

Organism: Zea mays CML52
Source: MaizeGDB_E2P2_CML52 E2P2 pathway table (computationally predicted pathway/genome database)

Steps:
1. L-trihomomethionine + 2 dioxygen + 2 reduced [NADPH-hemoprotein reductase] => 3 H2O + CO2 + 2 oxidized [NADPH-hemoprotein reductase] + (E)-6-(methylthio)hexanaldoxime (EC 1.14.14; RXNQT-4310)
   no enzyme is linked to this step in the database
2. (E)-6-(methylthio)hexanaldoxime + dioxygen + a reduced [NADPH-hemoprotein reductase] => 1-aci-nitro-6-(methylsulfanyl)hexane + H2O + an oxidized [NADPH-hemoprotein reductase] (RXN-11416)
   no enzyme is linked to this step in the database
3. 1-aci-nitro-6-(methylsulfanyl)hexane + glutathione => (E)-1-(glutathion-S-yl)-N-hydroxy-ω-(methylsulfanyl)hexan-1-imine + H2O (RXN-11424; spontaneous)
4. (E)-1-(glutathion-S-yl)-N-hydroxy-ω-(methylsulfanyl)hexan-1-imine + H2O => (E)-1-(L-cysteinylglycin-S-yl)-N-hydroxy-ω-(methylsulfanyl)hexan-1-imine + L-glutamate (EC 3.4.19.16; RXN-11432)
   enzyme: glucosinolate gamma-glutamyl hydrolase, encoded by Zm00019ab010330, Zm00019ab052050, Zm00019ab096790, Zm00019ab196810, Zm00019ab207290
5. (E)-1-(L-cysteinylglycin-S-yl)-N-hydroxy-ω-(methylsulfanyl)hexan-1-imine + H2O => 6-(methylthio)hexyl-thiohydroximate + L-seryl-glycine (EC 4.4.1; RXN-11440)
   no enzyme is linked to this step in the database
6. UDP-α-D-glucose + 6-(methylthio)hexyl-thiohydroximate => H+ + 5-(methylthio)pentyldesulfoglucosinolate + UDP (EC 2.4.1.195; RXNQT-4325)
   no enzyme is linked to this step in the database
7. 5-(methylthio)pentyldesulfoglucosinolate + 3'-phosphoadenylyl-sulfate => adenosine 3',5'-bisphosphate + H+ + 5-(methylthio)pentyl-glucosinolate (EC 2.8.2; RXNQT-4330)
   enzyme: enzyme, encoded by Zm00019ab051810, Zm00019ab051820
8. 5-(methylthio)pentyl-glucosinolate + dioxygen + NADPH + H+ => 5-(methylsulfinyl)pentyl-glucosinolate + H2O + NADP+ (EC 1.14.13.237; RXNQT-4335)
   enzyme: aliphatic glucosinolate S-oxygenase, encoded by Zm00019ab000660, Zm00019ab022840, Zm00019ab286420, Zm00019ab286430
9. 5-(methylsulfinyl)pentyl-glucosinolate + dioxygen => 4-pentenylglucosinolate + methanesulfonate + H+ (EC 1.14.11; RXNQT-4344)
   no enzyme is linked to this step in the database

Genes (11): Zm00019ab010330, Zm00019ab052050, Zm00019ab096790, Zm00019ab196810, Zm00019ab207290, Zm00019ab051810, Zm00019ab051820, Zm00019ab000660, Zm00019ab022840, Zm00019ab286420, Zm00019ab286430

Identifier: PWYQT-4472
Pathway class: Glucosinolate Biosynthesis
Linked pathways: 7-(methylsulfanyl)-2-oxoheptanoate -> aliphatic glucosinolate biosynthesis, side chain elongation cycle
Evidence in the reference record: experimental
References: PMID 19483696, 20303821, 18799661

Summary (from the reference record of this pathway):
Glucosinolates are nitrogen and sulfur containing secondary metabolites found mainly in the order Capparales, which includes crop plants such as oilseed rape, and the model plant Arabidopsis of the Brassicaceae family. Glucosinolates play an important role in plant defense. They also give the typical sharp taste and odor to many members of the Brassicaceae family such as mustard. Glucosinolates are derived from amino acids including methionine, phenylalanine and tyrosine, or tryptophan and are grouped into aliphatic, aromatic, and indolic glucosinolates, respectively. Most of our knowledge on glucosinolate metabolism came from studies in Arabidopsis. Arabidopsis accumulates over 30 different glucosinolates, of which the majority are aliphatic glucosinolates derived from chain elongated methionine (range from homomethionine to hexahomomethionine) (compare aliphatic glucosinolate biosynthesis, side chain elongation cycle). The profile of these glucosinolates varies a lot among Arabidopsis ecotypes, a result of allelic variation of the genes involved in glucosinolate biosynthesis. The conversion of aldoxime to thiohydroximate in glucosinolate biosynthesis involves the incorporation of reduced sulfur. Cysteine was previously suggested to be the sulfur-donor. Recent evidence indicates, however, glutathione is more likely to be the sulfur-donating molecule [PMID 19483696].
